jasmonic acid biosynthesis

Organism: Cucumis melo
Source: MuskmelonCyc enzyme list, placed on PMN pathways by enzyme name (computationally predicted pathway/genome database)

Reactions in order:
1. dioxygen + α-linolenate => 13(S)-HPOTE (EC 1.13.11.12; RXN-1321)
   enzyme: linolenate 13S-lipoxygenase, encoded by MELO3C027169.2, MELO3C027325.2, MELO3C000268.2, MELO3C001058.2, MELO3C004246.2, MELO3C028442.2, MELO3C000684.2, MELO3C000770.2, MELO3C011885.2, MELO3C024348.2, MELO3C014627.2, MELO3C014628.2, MELO3C014629.2, MELO3C014630.2, MELO3C014631.2, MELO3C014632.2, MELO3C014634.2, MELO3C014635.2, MELO3C014637.2, MELO3C014638.2, MELO3C031048.2, MELO3C031069.2, MELO3C004242.2, MELO3C004244.2, MELO3C004245.2, MELO3C004247.2, MELO3C004249.2, MELO3C004252.2, MELO3C031317.2, MELO3C031318.2
2. 13(S)-HPOTE => H2O + (9Z,13S,15Z)-12,13-epoxyoctadeca-9,11,15-trienoate (EC 4.2.1.92; RXN1F-19)
   enzyme: allene oxide synthase, encoded by MELO3C033984.2, MELO3C018412.2, MELO3C018413.2, MELO3C010910.2
3. (9Z,13S,15Z)-12,13-epoxyoctadeca-9,11,15-trienoate => 12-oxo-cis-10,15-phytodienoate (EC 5.3.99.6; ALLENE-OXIDE-CYCLASE-RXN)
   enzyme: allene oxide cyclase, encoded by MELO3C022090.2, MELO3C003015.2, MELO3C018412.2, MELO3C018413.2
4. H+ + NADPH + 12-oxo-cis-10,15-phytodienoate => NADP+ + 3-oxo-2-(cis-2'-pentenyl)-cyclopentane-1-octanoate (EC 1.3.1.42; 12-OXOPHYTODIENOATE-REDUCTASE-RXN)
   enzyme: 12-oxophytodienoate reductase, encoded by MELO3C023799.2, MELO3C005229.2, MELO3C027538.2, MELO3C027259.2, MELO3C018625.2, MELO3C018626.2, MELO3C015514.2, MELO3C029299.2, MELO3C008075.2, MELO3C024984.2
5. 3-oxo-2-(cis-2'-pentenyl)-cyclopentane-1-octanoate + coenzyme A + ATP => 3-oxo-2-(cis-2'-pentenyl)-cyclopentane-1-octanoyl-CoA + AMP + diphosphate (EC 6.2.1; RXN-10695)
   enzyme: 3-oxo-2-(2'-[Z]-pentenyl)cyclopentane-1-octanoate CoA ligase, encoded by MELO3C017009.2, MELO3C012388.2, MELO3C004955.2, MELO3C022770.2, MELO3C002346.2
6. 3-oxo-2-(cis-2'-pentenyl)-cyclopentane-1-octanoyl-CoA + dioxygen => 3-oxo-2-(cis-2'-pentenyl)-cyclopentane-1-(E-octa-2-enoyl)-CoA + hydrogen peroxide (EC 1.3.3.6; RXN-10696)
   enzyme: fatty-acyl coenzyme A oxidase, encoded by MELO3C005515.2
7. 3-oxo-2-(cis-2'-pentenyl)-cyclopentane-1-(E-octa-2-enoyl)-CoA + H2O => 3-oxo-2-(cis-2'-pentenyl)-cyclopentane-1-(3R-hydroxyoctanoyl)-CoA (EC 4.2.1.17; RXN-10697)
   no enzyme is linked to this step in the database
8. NAD+ + 3-oxo-2-(cis-2'-pentenyl)-cyclopentane-1-(3R-hydroxyoctanoyl)-CoA => NADH + H+ + 3-oxo-2-(cis-2'-pentenyl)-cyclopentane-1-(3-oxooctanoyl)-CoA (EC 1.1.1.35; RXN-10698)
   no enzyme is linked to this step in the database
9. 3-oxo-2-(cis-2'-pentenyl)-cyclopentane-1-(3-oxooctanoyl)-CoA + coenzyme A => 3-oxo-2-(cis-2'-pentenyl)-cyclopentane-1-hexanoyl-CoA + acetyl-CoA (EC 2.3.1.16; RXN-10699)
   no enzyme is linked to this step in the database
10. 3-oxo-2-(cis-2'-pentenyl)-cyclopentane-1-hexanoyl-CoA + dioxygen => 3-oxo-2-(cis-2'-pentenyl)-cyclopentane-1-(E-hexa-2-enoyl)-CoA + hydrogen peroxide (EC 1.3.3.6; RXN-10706)
   enzyme: fatty-acyl coenzyme A oxidase, encoded by MELO3C005515.2
11. 3-oxo-2-(cis-2'-pentenyl)-cyclopentane-1-(E-hexa-2-enoyl)-CoA + H2O => 3-oxo-2-(cis-2'-pentenyl)-cyclopentane-1-(3R-hydroxyhexanoyl)-CoA (EC 4.2.1.17; RXN-10704)
   no enzyme is linked to this step in the database
12. NAD+ + 3-oxo-2-(cis-2'-pentenyl)-cyclopentane-1-(3R-hydroxyhexanoyl)-CoA => NADH + H+ + 3-oxo-2-(cis-2'-pentenyl)-cyclopentane-1-(3-oxohexanoyl)-CoA (EC 1.1.1.35; RXN-10702)
   no enzyme is linked to this step in the database
13. 3-oxo-2-(cis-2'-pentenyl)-cyclopentane-1-(3-oxohexanoyl)-CoA + coenzyme A => 3-oxo-2-(cis-2'-pentenyl)-cyclopentane-1-butanoyl-CoA + acetyl-CoA (EC 2.3.1.16; RXN-10700)
   no enzyme is linked to this step in the database
14. 3-oxo-2-(cis-2'-pentenyl)-cyclopentane-1-butanoyl-CoA + dioxygen => 3-oxo-2-(cis-2'-pentenyl)-cyclopentane-1-(E-buta-2-enoyl)-CoA + hydrogen peroxide (EC 1.3.3.6; RXN-10707)
   no enzyme is linked to this step in the database
15. 3-oxo-2-(cis-2'-pentenyl)-cyclopentane-1-(E-buta-2-enoyl)-CoA + H2O => 3-oxo-2-(cis-2'-pentenyl)-cyclopentane-1-(3R-hydroxybutanoyl)-CoA (EC 4.2.1.17; RXN-10705)
   no enzyme is linked to this step in the database
16. NAD+ + 3-oxo-2-(cis-2'-pentenyl)-cyclopentane-1-(3R-hydroxybutanoyl)-CoA => NADH + H+ + 3-oxo-2-(cis-2'-pentenyl)-cyclopentane-1-(3-oxobutanoyl)-CoA (EC 1.1.1.35; RXN-10703)
   no enzyme is linked to this step in the database
17. 3-oxo-2-(cis-2'-pentenyl)-cyclopentane-1-(3-oxobutanoyl)-CoA + coenzyme A => (+)-7-epi-jasmonoyl-CoA + acetyl-CoA (EC 2.3.1.16; RXN-10701)
   no enzyme is linked to this step in the database
18. (+)-7-epi-jasmonoyl-CoA + H2O => H+ + (+)-7-epi-jasmonate + coenzyme A (EC 3.1.2.20; RXN-10708)
   no enzyme is linked to this step in the database
19. (+)-7-epi-jasmonate <=> (-)-jasmonate (RXN-745; spontaneous)

Genes (52): MELO3C027169.2, MELO3C027325.2, MELO3C000268.2, MELO3C001058.2, MELO3C004246.2, MELO3C028442.2, MELO3C000684.2, MELO3C000770.2, MELO3C011885.2, MELO3C024348.2, MELO3C014627.2, MELO3C014628.2, MELO3C014629.2, MELO3C014630.2, MELO3C014631.2, MELO3C014632.2, MELO3C014634.2, MELO3C014635.2, MELO3C014637.2, MELO3C014638.2, MELO3C031048.2, MELO3C031069.2, MELO3C004242.2, MELO3C004244.2, MELO3C004245.2, MELO3C004247.2, MELO3C004249.2, MELO3C004252.2, MELO3C031317.2, MELO3C031318.2, MELO3C033984.2, MELO3C018412.2, HPL, MELO3C010910.2, MELO3C022090.2, MELO3C003015.2, MELO3C023799.2, MELO3C005229.2, MELO3C027538.2, MELO3C027259.2, MELO3C018625.2, MELO3C018626.2, MELO3C015514.2, MELO3C029299.2, MELO3C008075.2, MELO3C024984.2, MELO3C017009.2, MELO3C012388.2, MELO3C004955.2, MELO3C022770.2, MELO3C002346.2, MELO3C005515.2

Identifier: PWY-735
Synonyms: jasmonate biosynthesis
Pathway class: Jasmonate Biosynthesis; Fatty Acid Derivative Biosynthesis
Evidence in the reference record: computational

Summary (from the reference record of this pathway):
Jasmonic acid (JA), its cyclic precursors and derivatives are collectively referred to as jasmonates (JAs). Jasmonates are important intracellular regulators mediating diverse developmental processes, such as seed germination, flower and fruit development, leaf abscission, and senescence [PMID 11607536]. In addition, jasmonates induce plant defense responses against a group of pathogens [PMID 10066616] and mechanical or herbivorous insect-driven wounding [PMID 1594598]. JA biosynthesis starts with the conversion of linolenate to 12-oxo-phytodienoate (OPDA) in the chloroplast, by sequential actions of lipoxygenase (LOX), allene oxide synthase (AOS) and allene oxide cyclase (AOC). OPDA once formed in the chloroplast needs to be transported into the peroxisome where it is reduced by OPDA reductase to give rise to 3-oxo-2(cis-2'-pentenyl)-cyclopentane-1-octanoate (OPC8). OPC8, in its CoA form, is converted to JA by shortening six carbons from the octanoate side chain via three cycles of beta oxidation. The final steps of JA synthesis is catalyzed by three core enzymes of the beta-oxidation cycle, acyl-CoA oxidase (ACX), multifunctional protein containing 2-trans-enoyl-CoA hydratase and 3-hydroxyacyl-CoA dehydrogenase activities, and 3-ketoacyl-CoA thiolase (KAT). JA biosynthesis is regulated at the transcriptional level. Strong correlation of gene expression of the Arabidopsis OPR3 (At2g06050) with 13-LOX (At1g72520, At1g17420), AOC (At3g25780), AOS (At5g42650) and OPCL1 (At1g20510) was reported in [PMID 16963437].
